Organism: Aestuariibaculum suncheonense. Proteins placed by automatic annotation (unreviewed entries).

Sub-pathway: adenosylcobalamin from cob(II)yrinate a,c-diamide
Step 2 of 7: corrinoid adenosyltransferase (EC 2.5.1.17). Genes: ICJ84_03985 (A0A8J6UJ74)
  2 cob(II)yrinate a,c diamide + reduced [electron-transfer flavoprotein] + 2 ATP = 2 adenosylcob(III)yrinate a,c-diamide + 2 triphosphate + oxidized [electron-transfer flavoprotein] + 3 H(+) [RHEA:11528]
  2 cob(II)alamin + reduced [electron-transfer flavoprotein] + 2 ATP = 2 adenosylcob(III)alamin + 2 triphosphate + oxidized [electron-transfer flavoprotein] + 3 H(+) [RHEA:28671]

Pathway: adenosylcobalamin biosynthesis (cofactor biosynthesis) in Aestuariibaculum suncheonense.
